L-threonine degradation via oxydo-reductase pathway in Algibacter luteus

Class: Amino-acid degradation. Proteins placed by automatic annotation (unreviewed entries).

Sub-pathway: glycine from L-threonine
Step 2 of 2: glycine C-acetyltransferase (EC 2.3.1.29). Genes: kbl (SAMN05216261_1587, A0A1M6DIK2)
  glycine + acetyl-CoA = (2S)-2-amino-3-oxobutanoate + CoA [RHEA:20736]
